A KEGG organism pathway
Organism: Salvelinus fontinalis (brook trout) (Eukaryotes > Animals > Fishes > other Teleostei)
Genes are placed on KEGG's reference pathway by orthology. The organism may not use every step.

[Reactions]
* Riboflavin => FMN. ATP + Riboflavin <=> ADP + FMN (R00549, EC 2.7.1.26). Catalysed by riboflavin kinase: 129826037, rfk (129853217).
* FMN => FAD. ATP + FMN <=> Diphosphate + FAD (R00161, EC 2.7.7.2). Catalysed by FAD synthetase: 129857094, 129857098.
* FMN => Riboflavin. FMN + H2O <=> Riboflavin + Orthophosphate (R00548, EC 3.1.3.2). Catalysed by tartrate-resistant acid phosphatase type 5: 129822905, acp5a (129839471), 129858954; low molecular weight phosphotyrosine protein phosphatase: acp1 (129825262); lysosomal acid phosphatase: 129834235, 129854101.
* Riboflavin => Reduced riboflavin. Reduced riboflavin + NADP+ <=> Riboflavin + NADPH + H+ (R05707, EC 1.5.1.30). Catalysed by biliverdin reductase / flavin reductase: 129821921, 129832364.
* FAD => FMN. FAD + H2O <=> AMP + FMN (R00160, EC 3.6.1.9). Catalysed by ectonucleotide pyrophosphatase/phosphodiesterase family member 1/3: enpp1 (129817661), 129819777, 129824824.
* FAD => FADH2. FAD + NADPH + H+ <=> FADH2 + NADP+ (R09520, EC 1.5.1.30). Catalysed by biliverdin reductase / flavin reductase: 129821921, 129832364.

Name of this pathway: Riboflavin metabolism - Salvelinus fontinalis (brook trout)
KEGG pathway sfon00740
Class: Metabolism > Metabolism of cofactors and vitamins
